One subsystem of EMBL GEMs Pseudarthrobacter chlorophenolicus A6, a genome-scale metabolic model of Pseudarthrobacter chlorophenolicus A6: 16 reactions and 14 genes.
The model file names no subsystems; reactions are grouped by the subsystem or pathway that their identifiers have in BiGG, VMH, KEGG or MetaCyc, so a group may be only a fragment of its pathway.

- Acetyl-CoA + L-Homoserine ⇌ CoA + O Acetyl L homoserine in the cytosol. Homoserine O trans acetylase (EC 2.3.1.31), encoded by WP_015936574.1.
- Hydrogen sulfide + O Acetyl L homoserine → Acetate + H+ + L-Homocysteine in the cytosol. O acetylhomoserine  thiol  lyase (EC 2.5.1.49), no gene assigned.
- S-Adenosyl-L-homocysteine + H2O ⇌ Adenosine + L-Homocysteine in the cytosol. Adenosylhomocysteinase (EC 3.3.1.1), encoded by WP_015936483.1.
- L-Homocysteine + L-Serine → L-Cystathionine + H2O in the cytosol. Cystathionine beta synthase (EC 4.2.1.22), encoded by WP_015937923.1.
- L-Cystathionine + H2O → L-Homocysteine + Ammonium + Pyruvate in the cytosol. Cystathionine b-lyase (EC 4.4.1.8), encoded by WP_015936573.1.
- S-Adenosyl-L-methionine + L-Homocysteine → S-Adenosyl-L-homocysteine + H+ + L-Methionine in the cytosol. Homocysteine S-methyltransferase (EC 2.1.1.10), encoded by WP_015936360.1 or WP_015937665.1.
- ATP + H2O + L-Methionine → S-Adenosyl-L-methionine + Phosphate + Diphosphate in the cytosol. Methionine adenosyltransferase (EC 2.5.1.6), encoded by WP_015937186.1.
- Hydrogen peroxide + L-Methionine → H2O + L-Methionine Sulfoxide in the cytosol. Methionine oxidation (spontaneous), spontaneous (no gene).
- L-Methionine Sulfoxide + Reduced thioredoxin → H2O + L-Methionine + Oxidized thioredoxin in the cytosol. L-methionine-S-oxide reductase (EC 1.8.4.14), encoded by WP_015937379.1 or (WP_015937379.1 and WP_015939073.1) or (WP_015937379.1 and WP_085931232.1).
- Hydrogen peroxide + L-Methionine → H2O + L-methionine-R-sulfoxide in the cytosol. Methionine oxidation 2 (spontaneous), spontaneous (no gene).
- L-methionine-R-sulfoxide + Reduced thioredoxin → H2O + L-Methionine + Oxidized thioredoxin in the cytosol. L-methionine-R-sulfoxide reductase (EC 1.8.4.14), encoded by WP_050767147.1.
- L-Homocysteine + S-Methyl-L-methionine → H+ + 2 L-Methionine in the cytosol. Homocysteine Methyltransferase (EC 2.1.1.10), encoded by WP_015936360.1.
- 5-Methyltetrahydrofolate + L-Homocysteine → H+ + L-Methionine + 5,6,7,8-Tetrahydrofolate in the cytosol. Methionine synthase (EC 2.1.1.13), encoded by WP_015938501.1.
- L-Homoserine + Succinyl-CoA → CoA + O-Succinyl-L-homoserine in the cytosol. Homoserine O-succinyltransferase (EC 2.3.1.46), no gene assigned.
- L-Cysteine + O-Succinyl-L-homoserine → L-Cystathionine + H+ + Succinate in the cytosol. O-succinylhomoserine lyase (L-cysteine) (EC 2.5.1.48), encoded by WP_015937922.1 and WP_015938795.1.
- H2O + O-Succinyl-L-homoserine → 2-Oxobutanoate + H+ + Ammonium + Succinate in the cytosol. O succinylhomoserine lyase  elimination   reversible (EC 4.2.99.9), encoded by WP_015937922.1 and WP_015938795.1.

Subsystem: Methionine Metabolism